Organism: Tyto alba. Proteins placed by automatic annotation (unreviewed entries).

Sub-pathway: L-serine from 3-phospho-D-glycerate
Step 2 of 3: phosphoserine transaminase (EC 2.6.1.52). Genes: N341_05481 (A0A093F189)
  O-phospho-L-serine + 2-oxoglutarate = 3-phosphooxypyruvate + L-glutamate [RHEA:14329]
Step 3 of 3: phosphoserine phosphatase (EC 3.1.3.3). Genes: N341_10478 (A0A093HT74)
  O-phospho-D-serine + H2O = D-serine + phosphate [RHEA:24873]
  O-phospho-L-serine + H2O = L-serine + phosphate [RHEA:21208]

Pathway: L-serine biosynthesis (amino-acid biosynthesis) in Tyto alba.
